glycine cleavage complex

Organism: Populus trichocarpa
Source: PoplarCyc Gramene table (computationally predicted pathway/genome database)

Steps:
1. glycine + a [glycine-cleavage complex H protein] N6-[(R)-lipoyl]-L-lysine + H+ <=> a [glycine-cleavage complex H protein] N6-aminomethyldihydrolipoyl-L-lysine + CO2 (EC 1.4.4.2; GCVP-RXN)
   enzyme: glycine dehydrogenase (decarboxylating), encoded by GDPS-47063, GDPS-47065, GDPS-47186, GDPS-47064
   follows step 3
2. a [glycine-cleavage complex H protein] N6-aminomethyldihydrolipoyl-L-lysine + a tetrahydrofolate <=> a [glycine-cleavage complex H protein] N6-dihydrolipoyl-L-lysine + a 5,10-methylenetetrahydrofolate + ammonium (EC 2.1.2.10; GCVT-RXN)
   enzyme: aminomethyltransferase, encoded by GDPS-47355, GDPS-48841
3. a [glycine-cleavage complex H protein] N6-dihydrolipoyl-L-lysine + NAD+ <=> a [glycine-cleavage complex H protein] N6-[(R)-lipoyl]-L-lysine + NADH + H+ (EC 1.8.1.4; RXN-8629)
   enzyme: dihydrolipoyl dehydrogenase, encoded by GDPS-46637, GDPS-50513, GDPS-50933, GDPS-46629

Genes (10): GDPS-47063, GDPS-47065, GDPS-47186, GDPS-47064, GDPS-47355, GDPS-48841, GDPS-46637, GDPS-50513, GDPS-50933, GDPS-46629

Identifier: GLYCLEAV-PWY
Synonyms: glycine cleavage system; glycine decarboxylase complex; gcv system; glycine cleavage complex
Pathway class: Glycine Degradation
Evidence in the reference record: experimental

Summary (from the reference record of this pathway):
General Background 2-oxo acid dehydrogenase complexes convert 2-oxo acids to the corresponding acyl-CoA derivatives and produce NADH and CO2 in an irreversible reaction. Five members of this family are known at present, including the pyruvate dehydrogenase complex (PDHC), the 2-oxoglutarate dehydrogenase complex (OGDHC), the branched-chain α-keto acid dehydrogenase complex (BCDHC), the glycine cleavage complex (GDHC - this pathway), and the acetoin dehydrogenase complex (ADHC). They all function at strategic points in (usually aerobic) catabolic pathways and are subject to stringent control [PMID 9655933]. With the exception of GDHC, the 2-oxo acid dehydrogenase complexes share a common structure. They consist of three main components, namely a 2-oxo acid dehydrogenase (E1), a dihydrolipoamide acyltransferase (E2), and dihydrolipoamide dehydrogenase (E3). In Gram-positive bacteria and mitochondria, the E1 component is a heterodimer composed of two subunits, while in Gram-negative bacteria it is made of a single type of subunit. In all cases described so far, many copies of each subunit assemble to form the full complex. For example, the Escherichia coli K-12 pyruvate dehydrogenase comprises 24, 24, and 12 units of the E1, E2, and E3 components, respectively. The core of the complex is made of either 24 (Gram-negative bacteria) or 60 (mitochondria) E2 units, which contain the lipoyl active site in the form of lipoyllysine, as well as binding sites for the other two subunits. E1, which contains a thiamine diphosphate cofactor, catalyzes the binding of the 2-oxo acid to the lipoyl group of E2, which then transfers an acyl group (the nature of the acyl group depends on the particular enzyme) to coenzyme A, forming an acyl-CoA. During this transfer, the lipoyl group is reduced to dihydrolipoyl. E3 then transfers the protons to NAD, forming NADH and restoring the dihydrolipoyllysine group back to lipoyllysine. Cryoelectron microscopy of PDHC from Geobacillus stearothermophilus [PMID 12411477] and ox kidney [PMID 11752427] has revealed that the E2 inner core is surrounded by an outer shell of E1 and E3 components, with the lipoyl domains confined to the annular space between them where they must make successive journeys between the three types of active sites (E1-E3), which are physically far apart [PMID 12795594]. About This Pathway In eukaryotes the mitochondrial glycine cleavage complex (glycine decarboxylase complex) is a loosely-associated multienzyme complex that catalyzes the oxidative cleavage of glycine to carbon dioxide, ammonia, and a methylene group, in a multistep reaction (in [PMID 15791207]). The methylene group, carried by 5,10-methylenetetrahydropteroyl mono-L-glutamate, enters cellular one-carbon metabolism. In mammals, it is the primary pathway for glycine catabolism [PMID 6402507]. The glycine cleavage complex is composed of four different proteins: the P-protein (EC 1.4.4.2, glycine dehydrogenase (aminomethyl-transferring)); the T-protein (EC 2.1.2.10, aminomethyltransferase); the L-protein (EC 1.8.1.4, dihydrolipoyl dehydrogenase); and the H-protein (lipoyl-carrier protein, a non-enzyme that contains a lipoyl group that interacts successively with the three other components of the complex during the enzymatic reactions. The L-protein (also known as the E3 component) also participates in the pyruvate decarboxylation to acetyl CoA, the 2-oxoglutarate decarboxylation to succinyl-CoA, and the 2-oxoisovalerate decarboxylation to isobutanoyl-CoA multienzyme systems. In plants, this complex is known as the glycine decarboxylase complex and functions in photorespiration. Its components from the mitochondria of Pisum sativum (pea) leaf have been extensively studied [PMID 3080433] and reviewed in [PMID 11286922]. In vertebrates, the components of the glycine cleavage complex from Gallus gallus (chicken) have been well studied [PMID 1993704, 1526969, 1993703]. The glycine cleavage complex is also present in bacteria as shown here for the Escherichia coli glycine cleavage system [PMID 11495998]. In addition, components of the glycine cleavage complex have been characterized in archaea including the T-protein from Pyrococcus horikoshii [PMID 15272174] and the L-protein from halophilic archaebacteria [PMID 6426463, 8655478] (although the role of the L-protein in glycine metabolism in halophiles is unclear [PMID 8655478]). In yeast, studies have been done on the regulation of genes encoding components of the glycine cleavage complex [PMID 12702322]. In humans, non-ketotic hyperglycinemia results from deficiency-causing mutations in the genes encoding P-protein, or T-protein. This autosomal recessively inherited disorder results in accumulation of large amounts of glycine in body fluids such as plasma and cerebrospinal fluid, causing severe neurological symptoms [PMID 16450403] and in [PMID 16051266]. Mutations in gene DLD that encodes L-protein can result in lipoamide dehydrogenase deficiency, a disease with multiple physiological symptoms and significant morbidity [PMID 9934985]. Crystal structures of the components of the glycine cleavage complex have been determined from plant, animal, and bacterial sources. References include: P-protein [PMID 15791207], T-protein [PMID 15272174, 16051266], L-protein [PMID 10806386], and H-protein [PMID 10806386]. The reactions of the glycine cleavage complex are reversible, and also provide a route for glycine biosynthesis (see MetaCyc pathway glycine biosynthesis II).
